# Solute transport > channels > VIC superfamily > cyclic nucleotide-gated cation channel (CNGC)

Organism: Brassica oleracea
Source: MapMan bin assignment (PLAZA 5.0)

Genes assigned to this bin (30):
BolC1t00853H, BolC1t03012H, BolC1t04615H, BolC1t04617H, BolC1t04619H, BolC2t07492H, BolC2t07834H, BolC2t08008H, BolC3t16085H, BolC3t16155H, BolC3t17189H, BolC3t17193H, BolC4t21803H, BolC4t23828H, BolC4t26910H, BolC4t26972H, BolC4t27104H, BolC5t30151H, BolC5t33603H, BolC5t33605H, BolC5t33606H, BolC6t37668H, BolC6t37678H, BolC7t46259H, BolC8t49931H,
BolC8t51487H, BolC8t51535H, BolC9t57325H, BolC9t59010H, BolC9t59071H

Identifier: 24.3.2.4
Parent bin: Solute transport > channels > VIC superfamily
